Lipopolysaccharide biosynthesis in unclassified Bacteroidales (metagenomic species pangenome msp_1474)
Subsystem of Gut microbiome atlas model msp_1474, a genome-scale metabolic model of unclassified Bacteroidales (metagenomic species pangenome msp_1474). It holds 7 reactions.
The model file names no subsystems; reactions are grouped by the subsystem or pathway that their identifiers have in BiGG, VMH, KEGG or MetaCyc, so a group may be only a fragment of its pathway.

reaction | equation | compartment | EC | gene rule | PMID
rxn02404: 3-Deoxy-D-manno-octulosonate-8-phosphate 8-phosphohydrolase | H2O + 3-Deoxy-D-manno-octulosonate8-phosphate → Phosphate + H+ + KDO | cytosol | 3.1.3.45 | - | -
rxn06729: (R)-3-Hydroxytetradecanoly-[acyl-carrier-protein]:UDP-N-acetyl- | UDP-N-acetylglucosamine + HMA → UDP-3-O-(beta-hydroxymyristoyl)-N-acetylglucosamine + ACP | cytosol | 2.3.1.129 | - | -
rxn03146: UDP-3-O-acetylglucosamine deacetylase | H2O + UDP-3-O-(beta-hydroxymyristoyl)-N-acetylglucosamine → Acetate + UDP-3-O-(beta-hydroxymyristoyl)-D-glucosamine | cytosol | 3.5.1.- | - | -
rxn06723: UDP-3-O-(3-hydroxymyristoyl)glucosamine acyltransferase | UDP-3-O-(beta-hydroxymyristoyl)-D-glucosamine + HMA → H+ + UDP-2,3-bis(3-hydroxytetradecanoyl)glucosamine + ACP | cytosol | 2.3.1.- | - | -
rxn03159: UDP-2,3-bis(3-hydroxytetradecanoyl)-beta-D-glucosamine:2,3-bis-(3- | UDP-2,3-bis(3-hydroxytetradecanoyl)glucosamine + Lipid X ⇌ UDP + Lipid A disaccharide | cytosol | 2.4.1.182 | - | -
rxn03181: ATP:2,3,2',3'-tetrakis(3-hydroxytetradecanoyl)-D-glucosaminyl-beta- | ATP + Lipid A disaccharide → ADP + Lipid IV(A) | cytosol | 2.7.1.130 | - | -
rxn06865: Endotoxin Synthesis (lauroyl transferase) | kdo2-lipid iva + Dodecanoyl-ACP → Lauroyl-KDO2-lipid IV(A) + ACP | cytosol | 2.3.1.- | - | -